# alpha-Linolenic acid metabolism - Apaloderma vittatum (bar-tailed trogon)
KEGG pathway avit00592
Organism: Apaloderma vittatum (bar-tailed trogon) (Eukaryotes > Animals > Birds > other Telluraves)
Genes are placed on KEGG's reference pathway by orthology. The organism may not use every step.
Class: Metabolism > Lipid metabolism

## Reactions
- OPC8-CoA => trans-2-Enoyl-OPC8-CoA. OPC8-CoA + FAD <=> trans-2-Enoyl-OPC8-CoA + FADH2 (R07888, EC 1.3.3.6). Catalysed by acyl-CoA oxidase: ACOX1 (104267223).
- 3-Oxo-OPC8-CoA => OPC6-CoA. OPC6-CoA + Acetyl-CoA <=> CoA + 3-Oxo-OPC8-CoA (R07891, EC 2.3.1.16). Catalysed by acetyl-CoA acyltransferase 1: ACAA1 (104280625).
- OPC6-CoA => trans-2-Enoyl-OPC6-CoA. OPC6-CoA + FAD <=> trans-2-Enoyl-OPC6-CoA + FADH2 (R07892, EC 1.3.3.6). Catalysed by acyl-CoA oxidase: ACOX1.
- 3-Oxo-OPC6-CoA => OPC4-CoA. OPC4-CoA + Acetyl-CoA <=> CoA + 3-Oxo-OPC6-CoA (R07895, EC 2.3.1.16). Catalysed by acetyl-CoA acyltransferase 1: ACAA1.
- OPC4-CoA => trans-2-Enoyl-OPC4-CoA. OPC4-CoA + FAD <=> trans-2-Enoyl-OPC4-CoA + FADH2 (R07896, EC 1.3.3.6). Catalysed by acyl-CoA oxidase: ACOX1.
- 3-Oxo-OPC4-CoA => (+)-7-Isojasmonic acid CoA. (+)-7-Isojasmonic acid CoA + Acetyl-CoA <=> CoA + 3-Oxo-OPC4-CoA (R07899, EC 2.3.1.16). Catalysed by acetyl-CoA acyltransferase 1: ACAA1.
- (9Z,12Z,15Z)-Octadecatrienoic acid => Stearidonic acid. (9Z,12Z,15Z)-Octadecatrienoic acid + Reduced acceptor + Oxygen <=> Stearidonic acid + Acceptor + 2 H2O (R07861, EC 1.14.19.-). Catalysed by acyl-CoA 6-desaturase (Delta-6 desaturase): 104271174.
- Phosphatidylcholine => (9Z,12Z,15Z)-Octadecatrienoic acid. Phosphatidylcholine + H2O <=> 1-Acyl-sn-glycero-3-phosphocholine + (9Z,12Z,15Z)-Octadecatrienoic acid (R07859, EC 3.1.1.4). Catalysed by secretory phospholipase A2: 104270123, 104275497, 104275498, PLA2G12A (104267316), 104272768, PLA2G1B (104273257), PLA2G12B (104277395); cytosolic phospholipase A2: 104270504, 104270513, PLA2G4A (104270595), 104271203, PLA2G4B (104275261), 104273500, 104277600, PLA2G4F (104277601), 104277602, 104269667; calcium-independent phospholipase A2: PLA2G6 (104277103).

## Compounds on the reference map, across all species
Phosphatidylcholine; (9S,13S,15Z)-12-Oxophyto-10,15-dienoate; (9Z,15Z)-(13S)-12,13-Epoxyoctadeca-9,11,15-trienoic acid; (9S,13S,15Z)-12-Oxo-10,11-dihydrophyto-15-enoate; 13(S)-HPOT; (9Z,12Z,15Z)-Octadecatrienoic acid; (-)-Jasmonic acid; 3-Hexenol; Methyl jasmonate; Stearidonic acid; Traumatic acid; Traumatin; 3-Hexenal; 12-Oxo-9(Z)-dodecenoic acid; 13(S)-HOT; (+)-7-Isojasmonic acid; (+)-7-Isomethyljasmonate; Etherolenic acid; Colnelenic acid; 9(S)-HPOT; 9-Oxononanoic acid; 3,6-Nonadienal; 9,10-EOT; 10-OPDA; 9(S)-HOT; OPC8-CoA; trans-2-Enoyl-OPC8-CoA; 3-Oxo-OPC8-CoA; OPC6-CoA; trans-2-Enoyl-OPC6-CoA; 3-Oxo-OPC6-CoA; OPC4-CoA; trans-2-Enoyl-OPC4-CoA; 3-Oxo-OPC4-CoA; (+)-7-Isojasmonic acid CoA; 2(R)-HPOT; 2(R)-HOT; Heptadecatrienal; Norlinolenic acid; Volicitin; 17-Hydroxylinolenic acid; (3Z)-Hex-3-en-1-yl acetate; 9-Hydroxy-12-oxo-10(E),15(Z)-octadecadienoic acid; 9-Hydroxy-12-oxo-15(Z)-octadecenoic acid
